# Flagellar assembly - Sulfuriferula sp. AH1
KEGG pathway sulf02040
Organism: Sulfuriferula sp. AH1 (Prokaryotes > Bacteria > Betaproteobacteria > Sulfuriferula)
The steps and any description are KEGG's general ones. This genome's genes are matched to them by orthology.
Class: Cellular Processes > Cell motility

## Genes
- CAP31_08200: flagellar hook-basal body complex protein FliE [K02408]
- CAP31_08205: flagellar M-ring protein FliF [K02409]
- CAP31_08210: flagellar motor switch protein FliG [K02410]
- CAP31_08215: hypothetical protein [K02411]
- CAP31_08220: flagellar protein export ATPase FliI [K02412; EC 7.4.2.8]
- CAP31_08225: flagellar export protein FliJ [K02413]
- CAP31_08230: hypothetical protein [K02414]
- CAP31_08235: flagellar basal body-associated protein FliL [K02415]
- CAP31_08240: flagellar motor switch protein FliM [K02416]
- CAP31_08245: flagellar motor switch protein FliN [K02417]
- CAP31_08250: flagellar biosynthetic protein FliO [K02418]
- CAP31_08255: flagellar biosynthetic protein FliP [K02419]
- CAP31_08260: flagellar biosynthetic protein FliQ [K02420]
- CAP31_08265: flagellar biosynthetic protein FliR [K02421]
- CAP31_06940: flagellar biosynthesis protein FlhA [K02400]
- CAP31_06935: flagellar biosynthesis protein FlhB [K02401]
- CAP31_08390: flagella basal body P-ring formation protein FlgA [K02386]
- CAP31_08385: flagellar basal body rod protein FlgB [K02387]
- CAP31_08380: flagellar basal body rod protein FlgC [K02388]
- CAP31_08375: flagellar biosynthesis protein FlgD [K02389]
- flgE (CAP31_08370): flagellar hook protein FlgE [K02390]
- CAP31_08365: flagellar basal-body rod protein FlgF [K02391]
- CAP31_08360: flagellar basal-body rod protein FlgG [K02392]
- CAP31_08355: flagellar biosynthesis protein FlgH [K02393]
- CAP31_08350: flagellar biosynthesis protein FlgI [K02394]
- flgJ (CAP31_08345): flagellar assembly peptidoglycan hydrolase FlgJ [K02395]
- CAP31_08340: flagellar hook-associated protein FlgK [K02396]
- CAP31_08335: flagellar hook-associated protein 3 [K02397]
- CAP31_07230: flagellin [K02406]
- CAP31_07220: flagellar hook protein [K02407]
- CAP31_07320: flagellar export chaperone FliS [K02422]
- CAP31_07325: flagellar protein FliT [K02423]
- motC (CAP31_06960): flagellar motor protein [K02556]
- CAP31_08470: flagellar motor stator protein MotA [K02556]
- CAP31_06965: flagellar motor protein MotD [K02557]
- CAP31_08465: flagellar motor protein MotB [K02557]
- CAP31_08395: flagellar biosynthesis anti-sigma factor FlgM [K02398]
- CAP31_08400: hypothetical protein [K02399]
- CAP31_04430: RNA polymerase sigma factor RpoD [K03086]
- CAP31_08485: flagellar transcriptional regulator FlhD [K02403]
- CAP31_13250: RNA polymerase factor sigma-54 [K03092]
- fliA (CAP31_06955): RNA polymerase sigma factor FliA [K02405]
